# Ascorbate and aldarate metabolism - Humisphaera borealis
KEGG pathway hbs00053
Organism: Humisphaera borealis (Prokaryotes > Bacteria > Planctomycetota > Humisphaera)
Projected from a reference pathway through KEGG orthologs, so not all of it need apply to this organism.
Class: Metabolism > Carbohydrate metabolism

## UDP-GlcA/GalA biosynthesis, UDP-Glc => UDP-GlcA => UDP-GalA (module M00999, complete in this genome)
1) UDP-glucose => UDP-glucuronate. UDP-glucose + H2O + 2 NAD+ <=> UDP-glucuronate + 2 NADH + 2 H+ (R00286, EC 1.1.1.22). Catalysed by UDPglucose 6-dehydrogenase: IPV69_07950, IPV69_12630.
2) UDP-glucuronate <=> UDP-D-galacturonate (R01385, EC 5.1.3.6). Catalysed by UDP-glucuronate 4-epimerase: IPV69_02925.

## Further reactions
- L-Gulonate <=> L-Gulono-1,4-lactone. L-Gulono-1,4-lactone + H2O <=> L-Gulonate (R02933, EC 3.1.1.17). Catalysed by gluconolactonase: IPV69_08715, IPV69_16335, IPV69_18125.
- L-Xylulose 5-phosphate => L-Ribulose 5-phosphate. L-Ribulose 5-phosphate <=> L-Xylulose 5-phosphate (R03244, EC 5.1.3.22). Catalysed by L-ribulose-5-phosphate 3-epimerase: IPV69_02400, IPV69_06650, IPV69_14800, IPV69_16190, IPV69_23625.
- D-Glucuronate <=> D-Glucuronate 1-phosphate. ATP + D-Glucuronate <=> ADP + D-Glucuronate 1-phosphate (R01476, EC 2.7.1.43). Catalysed by glucuronokinase: IPV69_06525.
- GDP-mannose <=> GDP-L-galactose (R00889, EC 5.1.3.18). Catalysed by GDP-D-mannose 3', 5'-epimerase: IPV69_06935.
- 2,5-Dioxopentanoate <=> 2-Oxoglutarate. 2,5-Dioxopentanoate + NADP+ + H2O <=> 2-Oxoglutarate + NADPH + H+ (R00264, EC 1.2.1.26). Catalysed by 2,5-dioxopentanoate dehydrogenase: IPV69_07130.
- 5-Dehydro-4-deoxy-D-glucarate <=> 2-Hydroxy-3-oxopropanoate + Pyruvate. 5-Dehydro-4-deoxy-D-glucarate <=> Pyruvate + 2-Hydroxy-3-oxopropanoate (R02754, EC 4.1.2.20). Catalysed by 2-dehydro-3-deoxyglucarate aldolase: IPV69_03245.
- 2-Hydroxy-3-oxopropanoate + Pyruvate <=> 2-Dehydro-3-deoxy-D-glucarate (R03277, EC 4.1.2.20). Catalysed by 2-dehydro-3-deoxyglucarate aldolase: IPV69_03245.
- GDP-mannose <=> GDP-L-gulose (R07672, EC 5.1.3.18). Catalysed by GDP-D-mannose 3', 5'-epimerase: IPV69_06935.
- GDP-L-gulose <=> GDP-L-galactose (R07673, EC 5.1.3.-). Catalysed by GDP-D-mannose 3', 5'-epimerase: IPV69_06935.
- 2-Dehydro-3-deoxy-D-xylonate <=> 2,5-Dioxopentanoate. 2-Dehydro-3-deoxy-D-xylonate <=> 2,5-Dioxopentanoate + H2O (R09186, EC 4.2.1.141). Catalysed by 2-dehydro-3-deoxy-D-arabinonate dehydratase: IPV69_26210.

## Modules complete in this genome
- UDP-GlcA/GalA biosynthesis, UDP-Glc => UDP-GlcA => UDP-GalA (M00999)
